Organism: Hujiaoplasma nucleasis. Proteins placed by automatic annotation (unreviewed entries).

Sub-pathway: (S)-lactate from pyruvate
Step 1 of 1: L-lactate dehydrogenase (EC 1.1.1.27). Genes: ldh (HF295_08280, A0A7L6N3M2)
  (S)-lactate + NAD(+) = pyruvate + NADH + H(+) [RHEA:23444]

Pathway: pyruvate fermentation to lactate (fermentation) in Hujiaoplasma nucleasis.
